# Vesicle trafficking > endocytic trafficking > ESCRT-mediated sorting > ESCRT-III complex > associated component VPS46/CHMP1

Organism: Beta vulgaris subsp. vulgaris
Source: MapMan bin assignment (MapMan store resource 534)

Genes assigned to this bin (3):
- bv2_026380_dswx
- bv9_211550_uama
- bv_023020_wmow

Identifier: 22.3.1.3.5
Parent bin: Vesicle trafficking > endocytic trafficking > ESCRT-mediated sorting > ESCRT-III complex
